Organism: Asparagus officinalis
Source: MapMan bin assignment (PLAZA 5.0)

Genes assigned to this bin (6):
evm.TU.AsparagusV1_02.990.V1.1 evm.TU.AsparagusV1_04.2324.V1.1 evm.TU.AsparagusV1_04.514.V1.1 evm.TU.AsparagusV1_08.1449.V1.1 evm.TU.AsparagusV1_09.221.V1.1 evm.TU.AsparagusV1_09.381.V1.1

MapMan bin: Solute transport > carrier-mediated transport > APC superfamily > AAAP family > amino acid transporter (LHT)
Identifier: 24.2.3.4.2
Parent bin: Solute transport > carrier-mediated transport > APC superfamily > AAAP family
